Teichoic acid biosynthesis in Planococcus koreensis

Class: Cell wall biogenesis. Proteins placed by automatic annotation (unreviewed entries).

Member: N-acetylglucosaminyldiphosphoundecaprenol N-acetyl-beta-D-mannosaminyltransferase (EC 2.4.1.187). Genes: HNQ44_000840 (A0A7W8CQ52)
  UDP-N-acetyl-alpha-D-mannosamine + N-acetyl-alpha-D-glucosaminyl-di-trans,octa-cis-undecaprenyl diphosphate = N-acetyl-beta-D-mannosaminyl-(1->4)-N-acetyl-alpha-D-glucosaminyl di-trans,octa-cis-undecaprenyl diphosphate + UDP + H(+) [RHEA:16053]
